MapMan bin: Cell wall organisation > pectin > rhamnogalacturonan I > modification and degradation > alpha-L-arabinofuranosidase activities > bifunctional alpha-L-arabinofuranosidase and beta-D-xylosidase (BXL)
Species: Glycine max
Database: MapMan bin assignment (PLAZA 5.0)
Identifier: 21.3.2.2.4.2
Parent bin: Cell wall organisation > pectin > rhamnogalacturonan I > modification and degradation > alpha-L-arabinofuranosidase activities

Genes assigned to this bin (16):
LOC100789316 LOC100778624 LOC100806310 LOC100786744 LOC100780688 LOC100812823 LOC100798939 LOC100809501 LOC100801565 Glyma.10G257250 LOC100805839 LOC100798630 LOC100817869 LOC100792948 LOC100812757 LOC100783609
